DTTP biosynthesis in Leifsonia shinshuensis

Class: Pyrimidine metabolism. Proteins placed by automatic annotation (unreviewed entries).

Member: thymidylate synthase (EC 2.1.1.45). Genes: thyA (HNR13_002043, A0A853CS32)
  dUMP + (6R)-5,10-methylene-5,6,7,8-tetrahydrofolate = 7,8-dihydrofolate + dTMP [RHEA:12104]
